Organism: Mus musculus (translated from human by orthology)

Regulation collected from pathway and interaction resources:
1. Myc (Myc proto-oncogene protein) regulates transcription of [this gene product] [HTRIdb; PMID 18414489]
2. Binding partners, no direction known: Slc14a2 [HuRI, IntAct; PMID 32296183]

Target: Tmem97
Identifier: Q8VD00
Protein name: Sigma intracellular receptor 2